XMP biosynthesis via salvage pathway in Pseudomonas alkylphenolica

Class: Purine metabolism. Proteins placed by automatic annotation (unreviewed entries).

Sub-pathway: XMP from xanthine
Step 1 of 1: xanthine phosphoribosyltransferase (EC 2.4.2.22). Genes: xpt (GPJ81_00010, A0A077FJK0)
  XMP + diphosphate = xanthine + 5-phospho-alpha-D-ribose 1-diphosphate [RHEA:10800]
